Organism: Channa argus. Proteins placed by automatic annotation (unreviewed entries).

Member: medium-chain acyl-CoA dehydrogenase (EC 1.3.8.7). Genes: EXN66_Car014374 (A0A6G1Q859)
  hexanoyl-CoA + oxidized [electron-transfer flavoprotein] + H(+) = (2E)-hexenoyl-CoA + reduced [electron-transfer flavoprotein] [RHEA:43464]
  oxidized [electron-transfer flavoprotein] + hexadecanoyl-CoA + H(+) = (2E)-hexadecenoyl-CoA + reduced [electron-transfer flavoprotein] [RHEA:43448]
  tetradecanoyl-CoA + oxidized [electron-transfer flavoprotein] + H(+) = (2E)-tetradecenoyl-CoA + reduced [electron-transfer flavoprotein] [RHEA:47316]
  dodecanoyl-CoA + oxidized [electron-transfer flavoprotein] + H(+) = (2E)-dodecenoyl-CoA + reduced [electron-transfer flavoprotein] [RHEA:47296]
  a medium-chain 2,3-saturated fatty acyl-CoA + oxidized [electron-transfer flavoprotein] + H(+) = a medium-chain (2E)-enoyl-CoA + reduced [electron-transfer flavoprotein] [RHEA:14477]
  pentanoyl-CoA + oxidized [electron-transfer flavoprotein] + H(+) = (2E)-pentenoyl-CoA + reduced [electron-transfer flavoprotein] [RHEA:43456]
  decanoyl-CoA + oxidized [electron-transfer flavoprotein] + H(+) = (2E)-decenoyl-CoA + reduced [electron-transfer flavoprotein] [RHEA:48176]
  octanoyl-CoA + oxidized [electron-transfer flavoprotein] + H(+) = (2E)-octenoyl-CoA + reduced [electron-transfer flavoprotein] [RHEA:48180]
Member: long-chain-acyl-CoA dehydrogenase (EC 1.3.8.8). Genes: EXN66_Car004106 (A0A6G1PE78)
  hexanoyl-CoA + oxidized [electron-transfer flavoprotein] + H(+) = (2E)-hexenoyl-CoA + reduced [electron-transfer flavoprotein] [RHEA:43464]
  oxidized [electron-transfer flavoprotein] + hexadecanoyl-CoA + H(+) = (2E)-hexadecenoyl-CoA + reduced [electron-transfer flavoprotein] [RHEA:43448]
  tetradecanoyl-CoA + oxidized [electron-transfer flavoprotein] + H(+) = (2E)-tetradecenoyl-CoA + reduced [electron-transfer flavoprotein] [RHEA:47316]
  dodecanoyl-CoA + oxidized [electron-transfer flavoprotein] + H(+) = (2E)-dodecenoyl-CoA + reduced [electron-transfer flavoprotein] [RHEA:47296]
  decanoyl-CoA + oxidized [electron-transfer flavoprotein] + H(+) = (2E)-decenoyl-CoA + reduced [electron-transfer flavoprotein] [RHEA:48176]
  octanoyl-CoA + oxidized [electron-transfer flavoprotein] + H(+) = (2E)-octenoyl-CoA + reduced [electron-transfer flavoprotein] [RHEA:48180]
  a long-chain 2,3-saturated fatty acyl-CoA + oxidized [electron-transfer flavoprotein] + H(+) = a long-chain (2E)-enoyl-CoA + reduced [electron-transfer flavoprotein] [RHEA:17721]
  eicosanoyl-CoA + oxidized [electron-transfer flavoprotein] + H(+) = (2E)-eicosenoyl-CoA + reduced [electron-transfer flavoprotein] [RHEA:47236]
  oxidized [electron-transfer flavoprotein] + (9Z)-octadecenoyl-CoA + H(+) = (2E,9Z)-octadecadienoyl-CoA + reduced [electron-transfer flavoprotein] [RHEA:47300]
  octadecanoyl-CoA + oxidized [electron-transfer flavoprotein] + H(+) = (2E)-octadecenoyl-CoA + reduced [electron-transfer flavoprotein] [RHEA:47240]
  (5Z)-tetradecenoyl-CoA + oxidized [electron-transfer flavoprotein] + H(+) = (2E,5Z)-tetradecadienoyl-CoA + reduced [electron-transfer flavoprotein] [RHEA:47448]
  docosanoyl-CoA + oxidized [electron-transfer flavoprotein] + H(+) = (2E)-docosenoyl-CoA + reduced [electron-transfer flavoprotein] [RHEA:47228]
  tetracosanoyl-CoA + oxidized [electron-transfer flavoprotein] + H(+) = (2E)-tetracosenoyl-CoA + reduced [electron-transfer flavoprotein] [RHEA:47232]

Pathway: mitochondrial fatty acid beta-oxidation (lipid metabolism) in Channa argus.
